Glycosphingolipid biosynthesis-globo series in Homo sapiens
Subsystem of ecHepG2_batch (ecModels, ecHepG2), a genome-scale metabolic model of Homo sapiens. It holds 12 reactions and 9 genes.

reaction | equation | compartment | EC | gene rule | PMID
HMR 0809 | globoside + UDP-galactose => galactosylgloboside + UDP | cytosol | 2.4.1.- | - | -
(arm) | CMP-N-acetylneuraminate + galactosylgloboside => pmet_HMR_0812 | cytosol | - | ST3GAL1 or ST3GAL4 or ST3GAL2 | -
(No1) | 8.6806e-06 prot_Q11201 [extracellular] + pmet_HMR_0812 [cytosol] => CMP [cytosol] + monosialylgalactosylgloboside [cytosol] | several | - | ST3GAL1 | -
(No2) | 0.00047081 prot_Q11206 [extracellular] + pmet_HMR_0812 [cytosol] => CMP [cytosol] + monosialylgalactosylgloboside [cytosol] | several | - | ST3GAL4 | -
(No3) | 8.6806e-06 prot_Q16842 [extracellular] + pmet_HMR_0812 [cytosol] => CMP [cytosol] + monosialylgalactosylgloboside [cytosol] | several | - | ST3GAL2 | -
(No1) | globotriaosylceramide [cytosol] + H2O [cytosol] + 2.7778e-11 prot_P06280 [extracellular] => galactose [cytosol] + LacCer pool [cytosol] | several | - | GLA | -
(arm) | globoside + H2O => pmet_HMR_0807 | cytosol | - | HEXB or HEXD or HEXA | -
(No1) | 2.0032e-07 prot_P07686 [extracellular] + pmet_HMR_0807 [cytosol] => globotriaosylceramide [cytosol] + N-acetylgalactosamine [cytosol] | several | - | HEXB | -
(No2) | 2.0032e-07 prot_Q8WVB3 [extracellular] + pmet_HMR_0807 [cytosol] => globotriaosylceramide [cytosol] + N-acetylgalactosamine [cytosol] | several | - | HEXD | -
(No3) | 2.0032e-07 prot_P06865 [extracellular] + pmet_HMR_0807 [cytosol] => globotriaosylceramide [cytosol] + N-acetylgalactosamine [cytosol] | several | - | HEXA | -
(No1) | globoside [cytosol] + UDP-N-acetyl-D-galactosamine [cytosol] + 8.0051e-05 prot_Q8N5D6 [extracellular] => IV3GalNAca-Gb4Cer [cytosol] + UDP [cytosol] | several | - | GBGT1 | -
(No1) | H2O [cytosol] + IV3GalNAca-Gb4Cer [cytosol] + 1.7042e-05 prot_P17050 [extracellular] => globoside [cytosol] + N-acetylgalactosamine [cytosol] | several | - | NAGA | -

Genes: GLA, HEXB, HEXD, HEXA, GBGT1, NAGA, ST3GAL1, ST3GAL4, ST3GAL2